Chromatin organisation > nucleosome remodeling > other chromatin remodeling activities > Rad54-like group
Lupinus albus, MapMan bin assignment (PLAZA 5.0)

Identifier: 12.4.8.1
Parent bin: Chromatin organisation > nucleosome remodeling > other chromatin remodeling activities
Child terms with annotated genes: Chromatin organisation > nucleosome remodeling > other chromatin remodeling activities > Rad54-like group > chromatin remodeling factor (RAD54) (1); Chromatin organisation > nucleosome remodeling > other chromatin remodeling activities > Rad54-like group > chromatin remodeling factor (ATRX) (1)

Chromatin organisation > nucleosome remodeling > other chromatin remodeling activities > Rad54-like group > chromatin remodeling factor (RAD54) (1):
Lalb_Chr05g0210731

Chromatin organisation > nucleosome remodeling > other chromatin remodeling activities > Rad54-like group > chromatin remodeling factor (ATRX) (1):
Lalb_Chr06g0168221
